AMP biosynthesis via de novo pathway in Chitinophaga caeni

Class: Purine metabolism. Proteins placed by automatic annotation (unreviewed entries).

Sub-pathway: AMP from IMP
Step 1 of 2: adenylosuccinate synthase (EC 6.3.4.4). Genes: purA (COR50_02570, A0A291QQC9), purA (COR50_08040, A0A291QT38)
  IMP + L-aspartate + GTP = N(6)-(1,2-dicarboxyethyl)-AMP + GDP + phosphate + 2 H(+) [RHEA:15753]
Step 2 of 2: adenylosuccinate lyase (EC 4.3.2.2). Genes: COR50_14555 (A0A291QWH1)
  N(6)-(1,2-dicarboxyethyl)-AMP = fumarate + AMP [RHEA:16853]
  (2S)-2-[5-amino-1-(5-phospho-beta-D-ribosyl)imidazole-4-carboxamido]succinate = 5-amino-1-(5-phospho-beta-D-ribosyl)imidazole-4-carboxamide + fumarate [RHEA:23920]
